Organism: Fragaria vesca
Source: MapMan bin assignment (PLAZA 5.0)

Genes assigned to this bin (1):
- FvH4_5g12901

MapMan bin: RNA biosynthesis > RNA polymerase II-dependent transcription > transcription initiation > TATA box-binding protein (TBP) regulation > NC2 regulator heterodimer > component beta
Identifier: 15.3.3.6.1.2
Parent bin: RNA biosynthesis > RNA polymerase II-dependent transcription > transcription initiation > TATA box-binding protein (TBP) regulation > NC2 regulator heterodimer
